# Nucleotide metabolism > purines > GMP biosynthesis > AMP deaminase activities

Organism: Eragrostis curvula
Source: MapMan bin assignment (PLAZA 5.0)

Nucleotide metabolism > purines > GMP biosynthesis > AMP deaminase activities > membrane-associated AMP deaminase (FAC1) (3):
EJB05_10388, EJB05_35052, EJB05_56929

Nucleotide metabolism > purines > GMP biosynthesis > AMP deaminase activities > N6-methylated-AMP deaminase (MAPDA/ADAL) (2):
EJB05_10717 EJB05_56737

Identifier: 6.1.2.1
Parent bin: Nucleotide metabolism > purines > GMP biosynthesis
Child terms with annotated genes: Nucleotide metabolism > purines > GMP biosynthesis > AMP deaminase activities > membrane-associated AMP deaminase (FAC1) (3); Nucleotide metabolism > purines > GMP biosynthesis > AMP deaminase activities > N6-methylated-AMP deaminase (MAPDA/ADAL) (2)
